Pectin degradation in Microvirga tunisiensis

Class: Glycan metabolism. Proteins placed by automatic annotation (unreviewed entries).

Sub-pathway: 2-dehydro-3-deoxy-D-gluconate from pectin
Step 4 of 5: 5-dehydro-4-deoxy-D-glucuronate isomerase (EC 5.3.1.17). Genes: kduI (FS320_01480, A0A5N7MAI8)
  5-dehydro-4-deoxy-D-glucuronate = 3-deoxy-D-glycero-2,5-hexodiulosonate [RHEA:23896]
